Organism: Platysternon megacephalum. Proteins placed by automatic annotation (unreviewed entries).

Member: NADP-retinol dehydrogenase (EC 1.1.1.300). Genes: DR999_PMT13232 (A0A4D9EC44)
  all-trans-retinol + NADP(+) = all-trans-retinal + NADPH + H(+) [RHEA:25033]

Pathway: retinol metabolism (cofactor metabolism) in Platysternon megacephalum.
